Penincillin biosynthesis in Aspergillus oryzae
Subsystem of Aory_draft (panAsp-GEM), a genome-scale metabolic model of Aspergillus oryzae. It holds 16 reactions and 15 genes.

1. Pyruvate decarboxylase, EC 4.1.1.43
   keto-phenylpyruvate <-> CO2 + phenylacetaldehyde  (cytosol)
   Genes: AO090020000216

2. NADP-dependent aldehyde dehydrogenase, EC 1.2.1.5
   H2O + NAD(+) + phenylacetaldehyde <-> NADH + phenylacetate  (cytosol)
   Genes: AO090023000516

3. Phenylacetyl-CoA ligase, EC 6.2.1.30
   ATP + CoA + phenylacetate <-> AMP + phenylacetyl-CoA + diphosphate  (cytosol)
   Genes: AO090020000265

4. Phenylacetyl-CoA ligase, EC 6.2.1.30
   ATP + CoA + phenylacetate <-> AMP + phenylacetyl-CoA + diphosphate  (cytosol)
   Genes: AO090003000496

5. Phenylacetyl-CoA ligase, EC 6.2.1.30
   ATP + CoA + phenylacetate <-> AMP + phenylacetyl-CoA + diphosphate  (cytosol)
   Genes: AO090020000426

6. Phenylacetyl-CoA ligase, EC 6.2.1.30
   ATP + CoA + phenylacetate <-> AMP + phenylacetyl-CoA + diphosphate  (cytosol)
   Genes: AO090020000331

7. Phenylacetyl-CoA ligase, EC 6.2.1.30
   ATP + CoA + phenylacetate <-> AMP + phenylacetyl-CoA + diphosphate  (cytosol)
   Genes: AO090023000353

8. Isopenicillin-N N-acyltransferase, EC 2.3.1.164
   isopenicillin N + phenylacetyl-CoA -> L-2-aminoadipate + CoA + penicillins  (cytosol)
   Genes: AO090001000500

9. N-(5-Amino-5-carboxypentanoyl)-L-cysteinyl-D-valine synthase, EC 6.3.2.26
   L-2-aminoadipate + 3 ATP + L-cysteine + L-valine -> 3 AMP + N-[L-5-amino-5-carboxypentanoyl]-L-cysteinyl-D-valine + 3 diphosphate  (cytosol)
   Genes: AO090011000247

10. Isopenicillin-N synthase, EC 1.21.3.1
   N-[L-5-amino-5-carboxypentanoyl]-L-cysteinyl-D-valine + oxygen -> 2 H2O + isopenicillin N  (cytosol)
   Genes: AO090003000091

11. Isopenicillin N-CoA epimerase, EC 5.1.1.17
   isopenicillin N -> penicillin N  (cytosol)
   Genes: AO090120000145

12. Beta-lactamase, EC 3.5.2.6
   penicillins -> penicillanic acid  (cytosol)
   Genes: AO090102000492

13. Beta-lactamase, EC 3.5.2.6
   penicillins -> penicillanic acid  (cytosol)
   Genes: AO090120000144

14. Beta-lactamase, EC 3.5.2.6
   penicillins -> penicillanic acid  (cytosol)
   Genes: AO090011000351

15. Beta-lactamase, EC 3.5.2.6
   penicillins -> penicillanic acid  (cytosol)
   Genes: AO090102000272

16. Beta-lactamase, EC 3.5.2.6
   penicillins -> penicillanic acid  (cytosol)
   Genes: AO090102000492

Genes: AO090020000216, AO090023000516, AO090020000265, AO090003000496, AO090020000426, AO090020000331, AO090023000353, AO090011000247, AO090003000091, AO090001000500, AO090120000145, AO090102000492, AO090120000144, AO090011000351, AO090102000272